One subsystem of AGORA2 Kandleria vitulina DSM 20405, a genome-scale metabolic model of Kandleria vitulina DSM 20405, version 2.01: 11 reactions and 12 genes.
Reactions are grouped by the subsystem they have in other AGORA2 strains.

reaction | equation | compartment | EC | gene rule | PMID
adenylsuccinate lyase | N6-(1,2-Dicarboxyethyl)-AMP ⇌ AMP + Fumarate | cytoplasm | 4.3.2.2 | g.241318.CDS.655 or g.241318.CDS.655 | -
adenylosuccinate lyase | (S)-2-[5-Amino-1-(5-phospho-D-ribosyl)imidazole-4-carboxamido]succinate ⇌ 5-Amino-1-(5-Phospho-D-ribosyl)imidazole-4-carboxamide + Fumarate | cytoplasm | 4.3.2.2 | g.241318.CDS.655 or g.241318.CDS.655 | -
Phosphoribosylaminoimidazolecarboxamide Formyltransferase | 10-Formyltetrahydrofolate + 5-Amino-1-(5-Phospho-D-ribosyl)imidazole-4-carboxamide ⇌ 5-Formamido-1-(5-phospho-D-ribosyl)imidazole-4-carboxamide + 5,6,7,8-Tetrahydrofolate | cytoplasm | 2.1.2.3 | (g.241318.CDS.1741 or g.241318.CDS.103) and (g.241318.CDS.103 or g.241318.CDS.1741) | -
IMP Cyclohydrolase | Water + IMP ⇌ 5-Formamido-1-(5-phospho-D-ribosyl)imidazole-4-carboxamide | cytoplasm | 2.1.2.3, 3.5.4.10 | (g.241318.CDS.1741 or g.241318.CDS.103) and (g.241318.CDS.103 or g.241318.CDS.1741) | -
Glutamine Phosphoribosyldiphosphate Amidotransferase | L-glutamine + Water + 5-Phospho-alpha-D-ribose 1-diphosphate → L-glutamate + Diphosphate + 5-Phospho-beta-D-ribosylamine | cytoplasm | 2.4.2.14 | g.241318.CDS.1546 or g.241318.CDS.1751 or g.241318.CDS.1337 | -
phosphoribosylglycinamide synthetase | ATP + Glycine + 5-Phospho-beta-D-ribosylamine → ADP + N1-(5-Phospho-D-ribosyl)glycinamide + proton + hydrogenphosphate | cytoplasm | 6.3.4.13 | g.241318.CDS.849 | -
phosphoribosylglycinamide formyltransferase, irreversible | 10-Formyltetrahydrofolate + N1-(5-Phospho-D-ribosyl)glycinamide → N2-Formyl-N1-(5-phospho-D-ribosyl)glycinamide + proton + 5,6,7,8-Tetrahydrofolate | cytoplasm | 2.1.2.2 | g.241318.CDS.233 or g.241318.CDS.233 | -
Phosphoribosylformylglycinamidine Synthase | ATP + N2-Formyl-N1-(5-phospho-D-ribosyl)glycinamide + L-glutamine + Water → ADP + 2-(Formamido)-N1-(5-phospho-D-ribosyl)acetamidine + L-glutamate + proton + hydrogenphosphate | cytoplasm | 6.3.5.3 | g.241318.CDS.775 and g.241318.CDS.775 and unknown gene | -
phosphoribosylaminoimidazole synthase | ATP + 2-(Formamido)-N1-(5-phospho-D-ribosyl)acetamidine → ADP + 5-amino-1-(5-phospho-D-ribosyl)imidazole + 2 proton + hydrogenphosphate | cytoplasm | 6.3.3.1 | g.241318.CDS.697 or g.241318.CDS.697 | -
Phosphoribosylaminoimidazole carboxylase | 5-amino-1-(5-phospho-D-ribosyl)imidazole + ATP + Bicarbonate → 5-amino-1-(5-phospho-D-ribosyl)imidazole-4-carboxylate + ADP + proton + hydrogenphosphate | cytoplasm | 4.1.1.21 | g.241318.CDS.765 and unknown gene | -
phosphoribosylaminoimidazolesuccinocarboxamide synthase | 5-amino-1-(5-phospho-D-ribosyl)imidazole-4-carboxylate + L-aspartate + ATP → (S)-2-[5-Amino-1-(5-phospho-D-ribosyl)imidazole-4-carboxamido]succinate + ADP + proton + hydrogenphosphate | cytoplasm | 6.3.2.6 | g.241318.CDS.639 or g.241318.CDS.697 | -

Subsystem: Purine synthesis